Menaquinone biosynthesis in Microlunatus parietis

Class: Quinol/quinone metabolism. Proteins placed by automatic annotation (unreviewed entries).

Sub-pathway: menaquinol from 1,4-dihydroxy-2-naphthoate
Step 1 of 2: 1,4-dihydroxy-2-naphthoate polyprenyltransferase (EC 2.5.1.74). Genes: menA (BKA15_002747, A0A7Y9I6Y0)
  an all-trans-polyprenyl diphosphate + 1,4-dihydroxy-2-naphthoate + H(+) = a 2-demethylmenaquinol + CO2 + diphosphate [RHEA:26478]
Step 2 of 2: demethylmenaquinone methyltransferase (EC 2.1.1.163). Genes: menG (BKA15_002741, A0A7Y9I762)
  a 2-demethylmenaquinol + S-adenosyl-L-methionine = a menaquinol + S-adenosyl-L-homocysteine + H(+) [RHEA:42640]

Not placed at a step:
Member: o-succinylbenzoate synthase (EC 4.2.1.113). Genes: menC (BKA15_002744, A0A7Y9LC74)
  (1R,6R)-6-hydroxy-2-succinyl-cyclohexa-2,4-diene-1-carboxylate = 2-succinylbenzoate + H2O [RHEA:10196]
Member: 2-succinyl-5-enolpyruvyl-6-hydroxy-3-cyclohexene-1-carboxylic-acid synthase (EC 2.2.1.9). Genes: menD (BKA15_002743, A0A7Y9L942)
  isochorismate + 2-oxoglutarate + H(+) = 5-enolpyruvoyl-6-hydroxy-2-succinyl-cyclohex-3-ene-1-carboxylate + CO2 [RHEA:25593]
Member: 1,4-dihydroxy-2-naphthoyl-CoA synthase (EC 4.1.3.36). Genes: menB (BKA15_003073, A0A7Y9L9F8)
  2-succinylbenzoyl-CoA + H(+) = 1,4-dihydroxy-2-naphthoyl-CoA + H2O [RHEA:26562]
Other members. Genes: BKA15_005241 (A0A7Y9IC12)
